Organism: Halobacillus alkaliphilus. Proteins placed by automatic annotation (unreviewed entries).

Sub-pathway: phosphatidylglycerol from CDP-diacylglycerol
Step 1 of 2: CDP-diacylglycerol--glycerol-3-phosphate 1-phosphatidyltransferase (EC 2.7.8.5). Genes: SAMN05216353_106119 (A0A1I2KYE5)
  a CDP-1,2-diacyl-sn-glycerol + sn-glycerol 3-phosphate = a 1,2-diacyl-sn-glycero-3-phospho-(1'-sn-glycero-3'-phosphate) + CMP + H(+) [RHEA:12593]

Pathway: phosphatidylglycerol biosynthesis (phospholipid metabolism) in Halobacillus alkaliphilus.
